L-arginine biosynthesis in Blautia faecicola

Class: Amino-acid biosynthesis. Proteins placed by automatic annotation (unreviewed entries).

Sub-pathway: N(2)-acetyl-L-ornithine from L-glutamate
Step 1 of 4: amino-acid N-acetyltransferase (EC 2.3.1.1); glutamate N-acetyltransferase (EC 2.3.1.35). Genes: argJ (ETP43_03965, A0A4V1NRP3)
  L-glutamate + acetyl-CoA = N-acetyl-L-glutamate + CoA + H(+) [RHEA:24292]
  N(2)-acetyl-L-ornithine + L-glutamate = N-acetyl-L-glutamate + L-ornithine [RHEA:15349]
Step 2 of 4: acetylglutamate kinase (EC 2.7.2.8). Genes: argB (ETP43_03970, A0A4Q1RFS3)
  N-acetyl-L-glutamate + ATP = N-acetyl-L-glutamyl 5-phosphate + ADP [RHEA:14629]
Step 3 of 4: N-acetyl-gamma-glutamyl-phosphate reductase (EC 1.2.1.38). Genes: argC (ETP43_03960, A0A4Q1RFR8)
  N-acetyl-L-glutamate 5-semialdehyde + phosphate + NADP(+) = N-acetyl-L-glutamyl 5-phosphate + NADPH + H(+) [RHEA:21588]
Step 4 of 4: acetylornithine transaminase (EC 2.6.1.11). Genes: argD (ETP43_03975, A0A4Q1RFU2)
  N(2)-acetyl-L-ornithine + 2-oxoglutarate = N-acetyl-L-glutamate 5-semialdehyde + L-glutamate [RHEA:18049]

Sub-pathway: carbamoyl phosphate from bicarbonate
Step 1 of 1: carbamoyl-phosphate synthase (glutamine-hydrolyzing) (EC 6.3.5.5). Genes: carA (ETP43_04470, A0A4Q1RLB9)
  hydrogencarbonate + L-glutamine + 2 ATP + H2O = carbamoyl phosphate + L-glutamate + 2 ADP + phosphate + 2 H(+) [RHEA:18633]
  L-glutamine + H2O = L-glutamate + NH4(+) [RHEA:15889]
Step 1 of 1: carbamoyl-phosphate synthase (glutamine-hydrolyzing) (EC 6.3.5.5); carbamoyl-phosphate synthase (ammonia) (EC 6.3.4.16). Genes: carB (ETP43_04475, A0A4Q1RFY5)
  hydrogencarbonate + L-glutamine + 2 ATP + H2O = carbamoyl phosphate + L-glutamate + 2 ADP + phosphate + 2 H(+) [RHEA:18633]
  hydrogencarbonate + NH4(+) + 2 ATP = carbamoyl phosphate + 2 ADP + phosphate + 2 H(+) [RHEA:18029]

Sub-pathway: L-arginine from L-ornithine and carbamoyl phosphate
Step 2 of 3: argininosuccinate synthase (EC 6.3.4.5). Genes: argG (ETP43_03955, A0A4Q1RFS9)
  L-citrulline + L-aspartate + ATP = 2-(N(omega)-L-arginino)succinate + AMP + diphosphate + H(+) [RHEA:10932]
Step 3 of 3: argininosuccinate lyase (EC 4.3.2.1). Genes: argH (ETP43_06265, A0A4Q1RGV0)
  2-(N(omega)-L-arginino)succinate = fumarate + L-arginine [RHEA:24020]

Not placed at a step:
Other members. Genes: argR (ETP43_09230, A0A4Q1RI44)
